EMBL GEMs Thermosipho melanesiensis BI429, a genome-scale metabolic model of Thermosipho melanesiensis BI429: subsystems with one or two reactions
The model file names no subsystems; reactions are grouped by the subsystem or pathway that their identifiers have in BiGG, VMH, KEGG or MetaCyc, so a group may be only a fragment of its pathway.

Benzoate degradation
- CoA + 3-Oxoadipyl-CoA => Acetyl-CoA + Succinyl-CoA in the cytosol. 3-oxoadipyl-CoA thiolase (EC 2.3.1.174), encoded by WP_012057348.1.

Fatty Acid Degradation
- Crotonoyl-CoA + H+ + NADH => Butanoyl-CoA + NAD+ in the cytosol. Acyl-CoA dehydrogenase (butanoyl-CoA) (EC 1.3.99.2), encoded by WP_012056881.1.
- H+ + Trans-Hex-2-enoyl-CoA + NADH => Hexanoyl-CoA (n-C6:0CoA) + NAD+ in the cytosol. Acyl-CoA dehydrogenase (hexanoyl-CoA) (EC 1.3.1.44), encoded by WP_012056881.1.

Thiamine metabolism
- 5-amino-1-(5-phospho-D-ribosyl)imidazole + 2 H+ => 4-Amino-5-hydroxymethyl-2-methylpyrimidine + Glycolaldehyde + Phosphate in the cytosol. 4 amino 5 hydroxymethyl 2 methylpyrimidine synthetase, encoded by WP_012057795.1.

Tryptophan metabolism
- H2O + NAD+ + Indole 3 acetaldehyde => 2 H+ + NADH + Indole 3 acetate in the cytosol. Aldehyde dehydrogenase (indole-3-acetaldehyde, NAD) (EC 1.2.1.3), encoded by WP_012058023.1.
- 2-Oxoglutarate + L-Tryptophan <=> L-Glutamate + Indolepyruvate in the cytosol. Tryptophan transaminase (EC 2.6.1.27), encoded by WP_012056349.1.

Methylglyoxal Metabolism
- Dihydroxyacetone phosphate => Methylglyoxal + Phosphate in the cytosol. Methylglyoxal synthase (EC 4.2.3.3), encoded by WP_012056752.1 (can also be spontaneous).
- H+ + Methylglyoxal + NADPH => Acetol + NADP+ in the cytosol. Aldose reductase (methylglyoxal) (EC 1.1.1.-), encoded by WP_012056386.1.

ARG transport
- Ornithine [cytosol] + L-Arginine [extracellular space] <=> L-Arginine [cytosol] + Ornithine [extracellular space]. Arginine/ornithine antiporter, no gene assigned.

Starch and sucrose metabolism
- H2O + Cellobiose => 2 D-Glucose in the cytosol. Beta-glucosidase (EC 3.2.1.74), encoded by WP_075666870.1.
- H2O + Maltose => 2 D-Glucose in the cytosol. Alpha glucosidase (EC 3.2.1.20), encoded by WP_012056989.1.

Aromatic Compound degradation
- CoA + 4 H+ + O-Succinylbenzoyl-CoA <=> Succinyl-CoA + Benzoyl-CoA in the cytosol. Benzoylsuccinyl-CoA thiolase, no gene assigned.
- 4 H+ + Succinyl-CoA + Benzoate <=> Succinate + Benzoyl-CoA in the cytosol. Succinyl:benzoate CoA transferase, no gene assigned.

Coenzymes and prosthetic groups
- Dethiobiotin + 2 Sulfur => Biotin + H+ + Hydrogen sulfide in the cytosol. Biotin synthase (EC 2.8.1.6), no gene assigned.

Oxidative Phosphorylation
- ATP [cytosol] + H2O [cytosol] + Calcium [extracellular space] => ADP [cytosol] + Calcium [cytosol] + H+ [cytosol] + Phosphate [cytosol]. Calcium transport via ABC system (EC 3.6.3.8), no gene assigned.
- H+ + NADPH + Oxidized thioredoxin => NADP+ + Reduced thioredoxin in the cytosol. Thioredoxin reductase (NADPH) (EC 1.8.1.9), encoded by WP_012056272.1 or WP_012056781.1 or WP_012057848.1.

Cellulose Metabolism
- 2 H2O + Cellulose (n=6 repeating units) => 3 Cellobiose in the cytosol. Celluase, no gene assigned.

Folate biosynthesis
- Dihydroneopterin => Glycolaldehyde + 2 Amino 4 hydroxy 6 hydroxymethyl 7 8 dihydropteridine in the cytosol. Dihydroneopterin aldolase, encoded by WP_012058055.1.

Phenylacetyl-CoA pathway
- CoA + 2 H2O + 1,2-Dihydroxy-1,2-dihydrophenylacetyl-CoA => (3S)-3-Hydroxyadipyl-CoA + Acetyl-CoA + H+ + H2 in the cytosol. 1,2-Dihydroxy-1,2-dihydrophenylacetyl-CoA Hydratase/Isomerase/Ketothiolase complex, no gene assigned.

Riboflavin metabolism
- GTP + 3 H2O => Formate + 2 H+ + Diphosphate + 2 5 Diamino 6 hydroxy 4 5 phosphoribosylamino pyrimidine in the cytosol. GTP cyclohydrolase II, encoded by WP_012056284.1.
- H+ + H2O + 2 5 Diamino 6 hydroxy 4 5 phosphoribosylamino pyrimidine => 5-Amino-6-(5'-phosphoribosylamino)uracil + Ammonium in the cytosol. Diaminohydroxyphosphoribosylaminopyrimidine deaminase, encoded by WP_041426137.1.

Pyrimidine catabolism
- 5,6-dihydrouracil + NADP+ <=> H+ + NADPH + Uracil in the cytosol. Dihydrouracil dehydrogenase (NADP) (EC 1.3.1.2), encoded by WP_012056360.1.

Fatty Acid Metabolism
- ATP + 9 CoA + 8 FAD + 8 H2O + 8 NAD+ + Octadecanoate (n-C18:0) => 9 Acetyl-CoA + AMP + 8 FADH2 + 8 H+ + 8 NADH + Diphosphate in the cytosol. Fatty acid oxidation (octadecanoate), no gene assigned.

Fructose and mannose metabolism
- D-Fructose 1-phosphate <=> Dihydroxyacetone phosphate + D-Glyceraldehyde in the cytosol. D Fructose 1 phosphate D glyceraldehyde 3 phosphate lyase (EC 4.1.2.13), encoded by WP_012057480.1.

Glycine, serine and threonine metabolism
- Glycine + H+ + Lipoylprotein => CO2 + S Aminomethyldihydrolipoylprotein in the cytosol. Glycine-cleavage complex (EC 1.4.4.2), encoded by WP_012057047.1 and WP_012057936.1 and WP_012058077.1 and WP_012058078.1.

One carbon pool by folate
- 5,6,7,8-Tetrahydrofolate + S Aminomethyldihydrolipoylprotein => 5,10-Methylenetetrahydrofolate + Ammonium + Dihydrolipolprotein in the cytosol. Glycine cleavage complex (EC 2.1.2.10), no gene assigned.

Xylan Metabolism
- H2O + Xylan (4 backbone units, 1 glcur side chain) <=> D-Glucuronate + Xylotetraose in the cytosol. Alpha-glucuronidase, de-branching xylan, no gene assigned.
- 3 H2O + Xylotetraose <=> 4 D-Xylose in the cytosol. Exo-xylosidase, encoded by WP_075666870.1.

Putative Transporters
- 4-Aminobutanoate [cytosol] + L-Glutamate [extracellular space] <=> L-Glutamate [cytosol] + 4-Aminobutanoate [extracellular space]. 4-aminobutyrate/glutamate antiport, no gene assigned.

Glycerolipid metabolism
- D-Glyceraldehyde + H2O + NAD+ => (R)-Glycerate + 2 H+ + NADH in the cytosol. D-Glyceraldehyde dehydrogenase (EC 1.2.1.3), encoded by WP_012058023.1.

Glycogen Metabolism
- 1124 H2O + Glycogen (n=1500 repeat units) (glc alpha 1,4/6 glc) => 750 D-Glucose + 375 Maltose in the extracellular space. Glycogen hydrolysis by samylases, encoded by WP_012056960.1.

Nitrite metabolism
- 2 H+ + NADH + Hydroxylamine => H2O + NAD+ + Ammonium in the cytosol. Hydroxylamine reductase (EC 1.7.99.1), encoded by WP_012056978.1.

Channel-type facilitator
- Potassium [cytosol] + H+ [extracellular space] => H+ [cytosol] + Potassium [extracellular space]. Potassium transport out via proton antiport, encoded by WP_012057424.1 or WP_012057425.1 or WP_012057427.1.

Laminarine Metabolism
- H2O + Laminaribiose => 2 D-Glucose in the cytosol. Laminaribiase, encoded by WP_075666870.1.

Photosynthesis
- H+ + NADPH + 0.5 O2 => H2O + NADP+ in the cytosol. Mehler reaction (EC 1.6.3.2), encoded by WP_012057950.1.

Nicotinate and nicotinamide metabolism
- H+ + Nicotinate + 5-Phospho-alpha-D-ribose 1-diphosphate => Nicotinate D-ribonucleotide + Diphosphate in the cytosol. NAPRTase (EC 2.4.2.11), encoded by WP_012058074.1.

Purine metabolism
- ATP + IDP => ADP + ITP in the cytosol. Nucleoside diphosphate kinase  ATPIDP (EC 2.7.4.6), encoded by WP_012056611.1.

Biomass and maintenance functions
- ATP + H2O => ADP + H+ + Phosphate in the cytosol. Nucleoside-triphosphatase (ATP) (EC 3.6.4.9), encoded by WP_012056441.1 or WP_012057342.1 or WP_012057709.1.
- ATP + H2O => ADP + H+ + Phosphate in the cytosol. ATP maintenance requirement (EC 3.6.1.15, 3.6.1.3, 3.6.1.5), spontaneous (no gene).

Nitrate Reduction Pathway
- 5 H+ + Nitrite + 2 Ferredoxin (reduced form 4:2) => H2O + 2 Ferredoxin (oxidized form 4:2) + Hydroxylamine in the cytosol. Nitrite Reductase (hydroxylamine forming), no gene assigned.

Sulfur metabolism
- H2O + 3'-Phosphoadenylyl sulfate => 2 H+ + Adenosine 3',5'-bisphosphate + Sulfate in the cytosol. PAPSSH (EC 3.6.2.2), no gene assigned.

Gluconeogenesis
- H+ + Pyruvate + Lipoamide => CO2 + S-Acetyldihydrolipoamide in the cytosol. Pyruvate dehydrogenase (lipoamide) (EC 1.2.4.1), no gene assigned.
- CoA + S-Acetyldihydrolipoamide <=> Acetyl-CoA + Dihydrolipoamide in the cytosol. Pyruvate dehydrogenase (dihydrolipoamide) reversible (EC 2.3.1.12), no gene assigned.

TCA cycle
- NAD+ + Dihydrolipoamide => H+ + NADH + Lipoamide in the cytosol. Pyruvate dehydrogenase (dihydrolipoamide dehydrogenase) reversible (EC 1.8.1.4), encoded by WP_012057047.1.

Phenylalanine metabolism
- H2 + O2 + Phenylacetyl-CoA => 1,2-Dihydroxy-1,2-dihydrophenylacetyl-CoA in the cytosol. Phenylacetyl-CoA oxygenase/reductase, no gene assigned.

Anaplerotic Reactions
- H2O + Diphosphate => H+ + 2 Phosphate in the cytosol. Inorganic diphosphatase (EC 3.6.1.1), encoded by WP_012057722.1.
- ATP + Oxaloacetate => ADP + CO2 + Phosphoenolpyruvate in the cytosol. Phosphoenolpyruvate carboxykinase (EC 4.1.1.49), encoded by WP_041426050.1.

ATP-driven transport
- ATP [cytosol] + H2O [cytosol] + Raffinose [extracellular space] => ADP [cytosol] + H+ [cytosol] + Phosphate [cytosol] + Raffinose [cytosol]. Raffinose transport via ABC system (import), encoded by WP_012056822.1 and WP_012056823.1 and WP_012056824.1.

Raffinose Metabolism
- H2O + Raffinose => D-Fructose + Melibiose in the cytosol. Raffinose hydrolyzing enzyme (EC 3.2.1.26), no gene assigned.

Glycogen and sucrose metabolism
- D-Fructose 6-phosphate + UDPglucose => H+ + Sucrose 6-phosphate + UDP in the cytosol. Sucrose phosphate synthase (EC 2.4.1.14), encoded by WP_012056761.1.

Alanine, aspartate and glutamate metabolism
- Pyruvate + L-Serine <=> L-Alanine + Hydroxypyruvate in the cytosol. Serine-pyruvate aminotransferase (EC 2.6.1.51), encoded by WP_012056350.1.

Glyoxylate and dicarboxylate metabolism
- Glyoxylate + L-Serine <=> Glycine + Hydroxypyruvate in the cytosol. Serine-glyoxilate aminotransferase (EC 2.6.1.45), no gene assigned.

Lipopolysaccharide biosynthesis
- DTDP-L-rhamnose + NADP+ <=> DTDP-4-dehydro-6-deoxy-L-mannose + H+ + NADPH in the cytosol. DTDP-4-dehydrorhamnose reductase (EC 1.1.1.133), encoded by WP_012057291.1.

Nucleotide interconversion
- DUMP + Reduced FMN + 5,10-Methylenetetrahydrofolate => DTMP + FMN + 5,6,7,8-Tetrahydrofolate in the cytosol. TMDSf (EC 2.1.1.45), no gene assigned.

Aminosugar metabolism
- H2O + UDP-N-acetyl-D-glucosamine => N-Acetyl-D-mannosamine + H+ + UDP in the cytosol. UDP-N-acetyl-D-glucosamine 2-epimerase (Hydrolysis) (EC 5.1.3.7), encoded by WP_012056596.1 or WP_012057037.1.